Fatty acid oxidation in Lysinibacillus fusiformis ZC1
Subsystem of AGORA2 Lysinibacillus fusiformis ZC1, a genome-scale metabolic model of Lysinibacillus fusiformis ZC1, version 2.01. It holds 12 reactions and 24 genes.
Reactions are grouped by the subsystem they have in other AGORA2 strains.

1. acetyl-CoA C-acyltransferase (butanoyl-CoA) (r), EC 2.3.1.16
   Acetyl-CoA + Butanoyl-CoA <-> 3-Oxohexanoyl-CoA + CoA  (cytoplasm)
   Genes: BFZC1_RS17220 or BFZC1_RS09295 or BFZC1_RS20185 or BFZC1_RS19135 or BFZC1_RS20185 or BFZC1_RS19135 or WP_004269434.1 or WP_004228221.1 or WP_004232635.1 or BFZC1_RS09295 or WP_039885131.1
   MetaNetX MNXR343

2. acetyl-CoA C-acyltransferase (hexanoyl-CoA) (r), EC 2.3.1.16
   Acetyl-CoA + Hexanoyl-CoA (n-C6:0CoA) <-> 3-Oxooctanoyl-CoA + CoA  (cytoplasm)
   Genes: BFZC1_RS17220 or BFZC1_RS20185 or BFZC1_RS19135 or BFZC1_RS09295
   MetaNetX MNXR344

3. acetyl-CoA C-acyltransferase (octanoyl-CoA) (r), EC 2.3.1.16
   Acetyl-CoA + Octanoyl-CoA (n-C8:0CoA) <-> 3-Oxodecanoyl-CoA + CoA  (cytoplasm)
   Genes: BFZC1_RS17220 or BFZC1_RS09295 or BFZC1_RS20185 or BFZC1_RS19135
   MetaNetX MNXR345

4. acetyl-CoA C-acyltransferase (decanoyl-CoA) (r), EC 2.3.1.16
   Acetyl-CoA + Decanoyl-CoA (n-C10:0CoA) <-> 3-Oxododecanoyl-CoA + CoA  (cytoplasm)
   Genes: BFZC1_RS17220 or BFZC1_RS09295 or BFZC1_RS20185 or BFZC1_RS19135
   MetaNetX MNXR346

5. acetyl-CoA C-acyltransferase (dodecanoyl-CoA) (r), EC 2.3.1.16
   Acetyl-CoA + Dodecanoyl-CoA (n-C12:0CoA) <-> 3-Oxotetradecanoyl-CoA + CoA  (cytoplasm)
   Genes: BFZC1_RS17220 or BFZC1_RS20185 or BFZC1_RS19135 or BFZC1_RS09295
   MetaNetX MNXR347

6. acetyl-CoA C-acyltransferase (tetradecanoyl-CoA) (r), EC 2.3.1.16
   Acetyl-CoA + Tetradecanoyl-CoA (n-C14:0CoA) <-> 3-oxopalmitoyl-CoA(4-) + CoA  (cytoplasm)
   Genes: BFZC1_RS17220 or BFZC1_RS09295 or BFZC1_RS20185 or BFZC1_RS19135
   MetaNetX MNXR348

7. Acetyl Coenzyme A Carboxylase, EC 6.4.1.2
   Acetyl-CoA + ATP + Bicarbonate -> ADP + H+ + Malonyl-CoA + phosphate  (cytoplasm)
   Genes: WP_004225534.1 or WP_004229393.1
   Rhea 11311; KEGG R00742; MetaNetX MNXR95219

8. Malonyl Coenzyme A-Acp Transacylase, EC 2.3.1.85
   acyl carrier protein + Malonyl-CoA <-> CoA + Malonyl-[acyl-carrier protein]  (cytoplasm)
   Genes: WP_004269419.1 or BFZC1_RS11570
   MetaNetX MNXR35619

9. acetyl-[acyl-carrier-protein]: malonateS-[acyl-carrier-protein]transferase
   Malonate + Acetyl-ACP <-> Acetate + Malonyl-[acyl-carrier protein]  (cytoplasm)
   Genes: WP_004226116.1

10. Acetyl Coenzyme A Acp Transacylase, EC 2.3.1.38
   acyl carrier protein + Acetyl-CoA <-> Acetyl-ACP + CoA  (cytoplasm)
   Genes: (BFZC1_RS08545 or BFZC1_RS07570) and (BFZC1_RS07565 or BFZC1_RS13190)
   MetaNetX MNXR35617

11. (3S)-3-Hydroxyacyl-CoA:NAD+ oxidoreductase
   (S)-3-Hydroxyacyl-CoA + NAD+ <-> 3-Oxoacyl-CoA + H+ + NADH  (cytoplasm)
   Genes: BFZC1_RS20190 or BFZC1_RS09205 or WP_004228219.1 or BFZC1_RS09290

12. (S)-3-Hydroxybutanoyl-CoA:NADP+ oxidoreductase
   3-Hydroxybutanoyl-CoA + NADP+ <-> Acetoacetyl-CoA + 2 H+ + NADPH  (cytoplasm)
   Genes: BFZC1_RS09205 or BFZC1_RS17225 or WP_004269435.1 or WP_004228188.1

Genes: WP_004226116.1, BFZC1_RS17220, BFZC1_RS09295, BFZC1_RS20185, BFZC1_RS19135, WP_004269434.1, WP_004228221.1, WP_004232635.1, WP_039885131.1, WP_004225534.1, WP_004229393.1, BFZC1_RS08545, BFZC1_RS07570, BFZC1_RS07565, BFZC1_RS13190, BFZC1_RS20190, BFZC1_RS09205, WP_004228219.1, BFZC1_RS09290, BFZC1_RS17225, WP_004269435.1, WP_004228188.1, WP_004269419.1, BFZC1_RS11570